A KEGG organism pathway
Organism: Penaeus monodon (black tiger shrimp) (Eukaryotes > Animals > other Arthropods > Crustaceans)
Projected from a reference pathway through KEGG orthologs, so not all of it need apply to this organism.

[Genes]
* 119594595: polyubiquitin-C [K08770]
* RpL40 (119579295): LOW QUALITY PROTEIN: ubiquitin-60S ribosomal protein L40-like [K02927]
* Uba1 (119581621): ubiquitin-like modifier-activating enzyme 1 isoform X1 [K03178; EC 6.2.1.45]
* 119598707: ubiquitin-like modifier-activating enzyme 1 [K03178; EC 6.2.1.45]
* Aos1 (119579345): SUMO-activating enzyme subunit 1-like [K10684; EC 6.2.1.45]
* Uba2 (119589814): SUMO-activating enzyme subunit 2-like isoform X1 [K10685; EC 6.2.1.45]
* Uba3 (119590090): NEDD8-activating enzyme E1 catalytic subunit-like [K10686; EC 6.2.1.64]
* vih (119591415): ubiquitin-conjugating enzyme E2 C-like [K06688; EC 2.3.2.23]

Name of this pathway: Ubiquitin mediated proteolysis - Penaeus monodon (black tiger shrimp)
KEGG pathway pmoo04120
Class: Genetic Information Processing > Folding, sorting and degradation
